Heparan sulfate biosynthesis in Drosophila willistoni

Class: Glycan metabolism. Proteins placed by automatic annotation (unreviewed entries).

Member: protein xylosyltransferase (EC 2.4.2.26). Genes: Dwil\oxt (Dwil_GK12594, B4N301), xt (Q2KT96)
  L-seryl-[protein] + UDP-alpha-D-xylose = 3-O-(beta-D-xylosyl)-L-seryl-[protein] + UDP + H(+) [RHEA:50192]
Other members. Genes: Dwil\GK12546 (Dwil_GK12546, B4N2Z1)
